Ribosome 50S subunit in Halostagnicola larsenii XH-48

Genome GCF_000517625.1 (Euryarchaeota); 17 of 33 orthologous groups present.

- RplA, Ribosomal protein L1 (COG0081): HALLA_RS06085 (WP_049952548.1, 210 aa)
- RplB, Ribosomal protein L2 (COG0090): HALLA_RS10055 (WP_049953226.1, 240 aa)
- RplC, Ribosomal protein L3 (COG0087): HALLA_RS10040 (WP_049953223.1, 339 aa)
- RplD, Ribosomal protein L4 (COG0088): HALLA_RS10045 (WP_049953224.1, 250 aa)
- RplE, Ribosomal protein L5 (COG0094): HALLA_RS10105 (WP_049953236.1, 179 aa)
- RplF, Ribosomal protein L6P/L9E (COG0097): HALLA_RS10120 (WP_049953239.1, 177 aa)
- RplJ, Ribosomal protein L10 (COG0244): HALLA_RS06080 (WP_049952547.1, 346 aa)
- RplK, Ribosomal protein L11 (COG0080): HALLA_RS06095 (WP_049952550.1, 158 aa)
- RplM, Ribosomal protein L13 (COG0102): HALLA_RS08555 (WP_049952954.1, 149 aa)
- RplN, Ribosomal protein L14 (COG0093): HALLA_RS10090 (WP_049953233.1, 132 aa)
- RplO, Ribosomal protein L15 (COG0200): HALLA_RS10150 (WP_049953245.1, 161 aa)
- RplP, Ribosomal protein L16/L10AE (COG0197): HALLA_RS01330 (WP_049951701.1, 176 aa)
- RplR, Ribosomal protein L18 (COG0256): HALLA_RS10135 (WP_049953242.1, 182 aa)
- RplV, Ribosomal protein L22 (COG0091): HALLA_RS10065 (WP_049953228.1, 160 aa)
- RplW, Ribosomal protein L23 (COG0089): HALLA_RS10050 (WP_049953225.1, 84 aa)
- RplX, Ribosomal protein L24 (COG0198): HALLA_RS10095 (WP_049953234.1, 118 aa)
- RpmD, Ribosomal protein L30/L7E (COG1841): HALLA_RS10145 (WP_049953244.1, 155 aa)
Not found in this genome: RplI (COG0359), RplL (COG0222), RplQ (COG0203), RplS (COG0335), RplT (COG0292), RplU (COG0261), RplY (COG1825), RpmA (COG0211), RpmB (COG0227), RpmC (COG0255), RpmE (COG0254), RpmF (COG0333), RpmG (COG0267), RpmH (COG0230), RpmI (COG0291), RpmJ (COG0257)
